Pathway: Sphingolipid metabolism - Pukyongia salina
KEGG pathway aue00600
Organism: Pukyongia salina (Prokaryotes > Bacteria > Bacteroidota > Pukyongia)
Projected from a reference pathway through KEGG orthologs, so not all of it need apply to this organism.
Only part of this genome's gene assignments is listed here.
Class: Metabolism > Lipid metabolism

Reactions:
- Gangliotriaosylceramide-II3 sulfate => Lactosylceramide sulfate. Gangliotriaosylceramide-II3 sulfate + H2O <=> Lactosylceramide sulfate + N-Acetyl-D-galactosamine (R12963, EC 3.2.1.52). Catalysed by hexosaminidase: C5O00_04810.
- Globoside => alpha-D-Galactosyl-(1->4)-beta-D-galactosyl-(1->4)-beta-D-glucosyl-(1<->1)-ceramide. alpha-D-Galactosyl-(1->4)-beta-D-galactosyl-(1->4)-beta-D-glucosyl-(1<->1)-ceramide + N-Acetyl-D-galactosamine <=> Globoside + H2O (R04184, EC 3.2.1.52). Catalysed by hexosaminidase: C5O00_04810.
- N-Acetyl-D-galactosaminyl-(N-acetylneuraminyl)-D-galactosyl-D-glucosylceramide => GM3. N-Acetyl-D-galactosaminyl-(N-acetylneuraminyl)-D-galactosyl-D-glucosylceramide + H2O <=> GM3 + N-Acetyl-D-galactosamine (R04586, EC 3.2.1.52). Catalysed by hexosaminidase: C5O00_04810.
- GA2 => Lactosylceramide. GA2 + H2O <=> Lactosylceramide + N-Acetyl-D-galactosamine (R03492, EC 3.2.1.52). Catalysed by hexosaminidase: C5O00_04810.
